Organism: Sulfurihydrogenibium azorense Az-Fu1. Proteins placed by automatic annotation (unreviewed entries).

Member: fructose-bisphosphatase (EC 3.1.3.11). Genes: fbp (SULAZ_1502, C1DWI2)
  beta-D-fructose 1,6-bisphosphate + H2O = beta-D-fructose 6-phosphate + phosphate [RHEA:11064]
Member: pyruvate, water dikinase (EC 2.7.9.2). Genes: ppsA (SULAZ_0672, C1DU70)
  pyruvate + ATP + H2O = phosphoenolpyruvate + AMP + phosphate + 2 H(+) [RHEA:11364]
Member: glucose-6-phosphate isomerase (EC 5.3.1.9). Genes: pgi (SULAZ_0367, C1DTC4)
  alpha-D-glucose 6-phosphate = beta-D-fructose 6-phosphate [RHEA:11816]
Member: triose-phosphate isomerase (EC 5.3.1.1). Genes: tpiA (SULAZ_1524, C1DWK4)
  D-glyceraldehyde 3-phosphate = dihydroxyacetone phosphate [RHEA:18585]

Pathway: gluconeogenesis (carbohydrate biosynthesis) in Sulfurihydrogenibium azorense Az-Fu1.
